Regulon: glysoja_022359 targets (part 3 of 4)
Species: Glycine soja
Database: PlantRegMap
Method: promoter scan with the factor's binding motif, no further support

Genes with the motif in their promoter, continued:
glysoja_033256, glysoja_047979, glysoja_025661, glysoja_047941, glysoja_018972, glysoja_008693, glysoja_032151, glysoja_033633, glysoja_001231, glysoja_038187, glysoja_037637, glysoja_029732, glysoja_037319, glysoja_034072, glysoja_030604, glysoja_001570, glysoja_015495, glysoja_006794, glysoja_042892, glysoja_028673, glysoja_009294, glysoja_037710, glysoja_021990, glysoja_007815, glysoja_006085,
glysoja_048803, glysoja_029815, glysoja_010923, glysoja_018147, glysoja_035164, glysoja_009454, glysoja_025462, glysoja_016436, glysoja_008793, glysoja_014400, glysoja_027641, glysoja_024526, glysoja_033497, glysoja_034450, glysoja_018381, glysoja_043465, glysoja_032438, glysoja_023574, glysoja_031259, glysoja_048727, glysoja_021040, glysoja_000177, glysoja_018238, glysoja_026282, glysoja_040369,
glysoja_016817, glysoja_005502, glysoja_039981, glysoja_043385, glysoja_010772, glysoja_027334, glysoja_015174, glysoja_017609, glysoja_040801, glysoja_007677, glysoja_028939, glysoja_048920, glysoja_042879, glysoja_015873, glysoja_003667, glysoja_012185, glysoja_037206, glysoja_028149, glysoja_004957, glysoja_037481, glysoja_007477, glysoja_047081, glysoja_002467, glysoja_020565, glysoja_006847,
glysoja_037630, glysoja_015945, glysoja_018291, glysoja_001415, glysoja_018587, glysoja_016651, glysoja_001854, glysoja_000346, glysoja_006894, glysoja_008740, glysoja_037985, glysoja_038174, glysoja_011037, glysoja_026698, glysoja_001180, glysoja_029532, glysoja_034110, glysoja_023226, glysoja_040999, glysoja_018245, glysoja_039744, glysoja_032959, glysoja_032747, glysoja_017028, glysoja_028933,
glysoja_012567, glysoja_010132, glysoja_012926, glysoja_008443, glysoja_027444, glysoja_018074, glysoja_038540, glysoja_035930, glysoja_029542, glysoja_045816, glysoja_016444, glysoja_042996, glysoja_024061, glysoja_015858, glysoja_032766, glysoja_041563, glysoja_037767, glysoja_022010, glysoja_037221, glysoja_044732, glysoja_047237, glysoja_011124, glysoja_013875, glysoja_004763, glysoja_016549,
glysoja_029851, glysoja_037536, glysoja_025302, glysoja_013700, glysoja_010244, glysoja_008450, glysoja_024685, glysoja_025118, glysoja_001691, glysoja_023120, glysoja_027879, glysoja_044016, glysoja_047840, glysoja_043264, glysoja_001429, glysoja_041245, glysoja_032245, glysoja_026575, glysoja_033013, glysoja_001880, glysoja_022502, glysoja_007451, glysoja_040844, glysoja_035395, glysoja_023068,
glysoja_041679, glysoja_025990, glysoja_042766, glysoja_038745, glysoja_040981, glysoja_014122, glysoja_025778, glysoja_041700, glysoja_017117, glysoja_022188, glysoja_023155, glysoja_036562, glysoja_004208, glysoja_033069, glysoja_028066, glysoja_011245, glysoja_044358, glysoja_029384, glysoja_015519, glysoja_003031, glysoja_045241, glysoja_001115, glysoja_010112, glysoja_039584, glysoja_002512,
glysoja_024326, glysoja_017232, glysoja_028117, glysoja_021594, glysoja_033678, glysoja_019927, glysoja_037406, glysoja_013802, glysoja_012334, glysoja_031018, glysoja_023263, glysoja_027526, glysoja_031722, glysoja_012638, glysoja_040206, glysoja_000942, glysoja_001615, glysoja_043663, glysoja_003480, glysoja_000404, glysoja_037783, glysoja_032403, glysoja_000023, glysoja_015295, glysoja_036412,
glysoja_021016, glysoja_018548, glysoja_013212, glysoja_015138, glysoja_031798, glysoja_011688, glysoja_006653, glysoja_006163, glysoja_010321, glysoja_033919, glysoja_049558, glysoja_019446, glysoja_011212, glysoja_026943, glysoja_032991, glysoja_016949, glysoja_035515, glysoja_022411, glysoja_001796, glysoja_027973, glysoja_012072, glysoja_018880, glysoja_033212, glysoja_048757, glysoja_040798,
glysoja_018054, glysoja_035527, glysoja_050094, glysoja_014631, glysoja_039878, glysoja_006317, glysoja_044903, glysoja_003836, glysoja_002222, glysoja_044195, glysoja_022705, glysoja_029781, glysoja_040181, glysoja_010070, glysoja_003528, glysoja_029189, glysoja_021132, glysoja_015488, glysoja_032459, glysoja_026345, glysoja_033965, glysoja_017541, glysoja_006604, glysoja_023671, glysoja_043930,
glysoja_013770, glysoja_049504, glysoja_025194, glysoja_007927, glysoja_026860, glysoja_009787, glysoja_038534, glysoja_029354, glysoja_045484, glysoja_040032, glysoja_034385, glysoja_015027, glysoja_023929, glysoja_036574, glysoja_003838, glysoja_019356, glysoja_021951, glysoja_013285, glysoja_038110, glysoja_009195, glysoja_032237, glysoja_005974, glysoja_032078, glysoja_037318, glysoja_048720,
glysoja_041435, glysoja_041053, glysoja_021587, glysoja_033551, glysoja_035058, glysoja_037702, glysoja_043239, glysoja_039455, glysoja_045090, glysoja_017151, glysoja_004937, glysoja_005253, glysoja_039386, glysoja_015070, glysoja_014822, glysoja_045296, glysoja_010764, glysoja_012916, glysoja_003212, glysoja_011177, glysoja_039261, glysoja_032546, glysoja_048238, glysoja_046405, glysoja_022529,
glysoja_021739, glysoja_039859, glysoja_026729, glysoja_013672, glysoja_049030, glysoja_008959, glysoja_031194, glysoja_026970, glysoja_018343, glysoja_039512, glysoja_033105, glysoja_005485, glysoja_021424, glysoja_026425, glysoja_025040, glysoja_024735, glysoja_026058, glysoja_040121, glysoja_019688, glysoja_015168, glysoja_026352, glysoja_002482, glysoja_042825, glysoja_011569, glysoja_026281,
glysoja_006313, glysoja_013988, glysoja_014080, glysoja_044698, glysoja_025718, glysoja_032055, glysoja_017038, glysoja_036708, glysoja_043941, glysoja_032866, glysoja_024821, glysoja_019324, glysoja_008815, glysoja_001732, glysoja_034651, glysoja_017177, glysoja_025592, glysoja_049172, glysoja_045408, glysoja_008972, glysoja_046474, glysoja_003788, glysoja_024999, glysoja_003663, glysoja_005473,
glysoja_037926, glysoja_006662, glysoja_011262, glysoja_029216, glysoja_005811, glysoja_027322, glysoja_010506, glysoja_016284, glysoja_040274, glysoja_010703, glysoja_017356, glysoja_024018, glysoja_006017, glysoja_028313, glysoja_037366, glysoja_030142, glysoja_030529, glysoja_013886, glysoja_026078, glysoja_014003, glysoja_002239, glysoja_013713, glysoja_047945, glysoja_039561, glysoja_011607,
glysoja_035687, glysoja_029101, glysoja_034875, glysoja_018564, glysoja_037737, glysoja_042477, glysoja_014746, glysoja_010547, glysoja_045316, glysoja_046742, glysoja_009246, glysoja_016305, glysoja_001141, glysoja_007107, glysoja_017424, glysoja_029382, glysoja_012592, glysoja_012880, glysoja_040520, glysoja_018220, glysoja_035191, glysoja_040548, glysoja_040418, glysoja_021506, glysoja_015274,
glysoja_010857, glysoja_049350, glysoja_016330, glysoja_030731, glysoja_010812, glysoja_043063, glysoja_036709, glysoja_026351, glysoja_049735, glysoja_020254, glysoja_020154, glysoja_005021, glysoja_017076, glysoja_002799, glysoja_024350, glysoja_009180, glysoja_047949, glysoja_038610, glysoja_020961, glysoja_017939, glysoja_007001, glysoja_027116, glysoja_001075, glysoja_022676, glysoja_047625,
glysoja_006755, glysoja_034235, glysoja_032253, glysoja_040708, glysoja_030865, glysoja_036368, glysoja_039804, glysoja_033438, glysoja_041946, glysoja_011866, glysoja_009883, glysoja_012363, glysoja_046072, glysoja_035567, glysoja_014989, glysoja_032223, glysoja_002507, glysoja_017226, glysoja_020024, glysoja_028166, glysoja_018516, glysoja_009591, glysoja_025896, glysoja_001630, glysoja_019190,
glysoja_006978, glysoja_020940, glysoja_048584, glysoja_029214, glysoja_026913, glysoja_006716, glysoja_016794, glysoja_048700, glysoja_026480, glysoja_029200, glysoja_012931, glysoja_013213, glysoja_030045, glysoja_044675, glysoja_024946, glysoja_048323, glysoja_034281, glysoja_003223, glysoja_019200, glysoja_010420, glysoja_018031, glysoja_004681, glysoja_035120, glysoja_043692, glysoja_029436,
glysoja_008168, glysoja_023565, glysoja_000138, glysoja_015531, glysoja_049378, glysoja_033789, glysoja_009794, glysoja_018506, glysoja_042258, glysoja_032905, glysoja_021011, glysoja_003917, glysoja_000408, glysoja_000739, glysoja_010861, glysoja_003815, glysoja_025575, glysoja_001289, glysoja_013156, glysoja_009906, glysoja_043696, glysoja_034829, glysoja_026576, glysoja_000974, glysoja_003185,
glysoja_046264, glysoja_039767, glysoja_036738, glysoja_044728, glysoja_028834, glysoja_013928, glysoja_029859, glysoja_042283, glysoja_006164, glysoja_022017, glysoja_047409, glysoja_042159, glysoja_045385, glysoja_021141, glysoja_049488, glysoja_009437, glysoja_042269, glysoja_026554, glysoja_028693, glysoja_034166, glysoja_047280, glysoja_003025, glysoja_015091, glysoja_033569, glysoja_046660,
glysoja_031701, glysoja_001112, glysoja_048396, glysoja_049959, glysoja_009574, glysoja_045502, glysoja_045784, glysoja_014396, glysoja_003115, glysoja_035732, glysoja_021601, glysoja_045105, glysoja_012440, glysoja_043753, glysoja_020181, glysoja_044725, glysoja_028727, glysoja_023841, glysoja_045312, glysoja_006856, glysoja_012973, glysoja_028809, glysoja_038483, glysoja_021505, glysoja_048440,
glysoja_036538, glysoja_010625, glysoja_050386, glysoja_021970, glysoja_030600, glysoja_012235, glysoja_001541, glysoja_009786, glysoja_042735, glysoja_005336, glysoja_034229, glysoja_044799, glysoja_047789, glysoja_034212, glysoja_037957, glysoja_027727, glysoja_017370, glysoja_036788, glysoja_003851, glysoja_029629, glysoja_002491, glysoja_044135, glysoja_019039, glysoja_040832, glysoja_008324,
glysoja_021810, glysoja_010700, glysoja_002292, glysoja_030108, glysoja_012317, glysoja_009222, glysoja_006870, glysoja_016548, glysoja_025903, glysoja_020522, glysoja_017804, glysoja_030786, glysoja_032335, glysoja_013537, glysoja_038391, glysoja_019762, glysoja_049427, glysoja_047827, glysoja_030831, glysoja_044140, glysoja_042867, glysoja_028965, glysoja_041198, glysoja_004975, glysoja_033657,
glysoja_023691, glysoja_001062, glysoja_047463, glysoja_025226, glysoja_027303, glysoja_020391, glysoja_005851, glysoja_001612, glysoja_012358, glysoja_015110, glysoja_006634, glysoja_018893, glysoja_048533, glysoja_004325, glysoja_008334, glysoja_032633, glysoja_036092, glysoja_016227, glysoja_038427, glysoja_030477, glysoja_047725, glysoja_034400, glysoja_007810, glysoja_031921, glysoja_039950,
glysoja_030792, glysoja_007843, glysoja_016848, glysoja_037518, glysoja_025427, glysoja_028810, glysoja_035223, glysoja_048345, glysoja_040789, glysoja_045350, glysoja_012352, glysoja_036393, glysoja_002975, glysoja_018635, glysoja_045524, glysoja_023576, glysoja_014737, glysoja_012145, glysoja_025271, glysoja_011343, glysoja_013095, glysoja_043115, glysoja_027100, glysoja_007452, glysoja_031747,
glysoja_021125, glysoja_034192, glysoja_024039, glysoja_028412, glysoja_015757, glysoja_010722, glysoja_008991, glysoja_019709, glysoja_001842, glysoja_007335, glysoja_006456, glysoja_036674, glysoja_006304, glysoja_018318, glysoja_043489, glysoja_047392, glysoja_010546, glysoja_036486, glysoja_037797, glysoja_041404, glysoja_049449, glysoja_048085, glysoja_011481, glysoja_024340, glysoja_049662,
glysoja_027712, glysoja_025880, glysoja_009757, glysoja_028471, glysoja_029199, glysoja_009408, glysoja_027774, glysoja_003770, glysoja_039679, glysoja_021112, glysoja_032268, glysoja_035496, glysoja_020721, glysoja_006272, glysoja_004582, glysoja_031519, glysoja_006982, glysoja_041995, glysoja_007930, glysoja_026111, glysoja_002901, glysoja_032705, glysoja_004363, glysoja_018765, glysoja_013517,
glysoja_002230, glysoja_004250, glysoja_038958, glysoja_036275, glysoja_038055, glysoja_013938, glysoja_009501, glysoja_000036, glysoja_023563, glysoja_039576, glysoja_022342, glysoja_002721, glysoja_021369, glysoja_027270, glysoja_027533, glysoja_048666, glysoja_003850, glysoja_006671, glysoja_009566, glysoja_047040, glysoja_013461, glysoja_027620, glysoja_049298, glysoja_030608, glysoja_010331,
glysoja_015139, glysoja_031287, glysoja_023454, glysoja_015744, glysoja_038300, glysoja_007847, glysoja_049671, glysoja_031276, glysoja_040356, glysoja_048193, glysoja_040976, glysoja_007304, glysoja_005048, glysoja_018698, glysoja_033731, glysoja_002559, glysoja_025529, glysoja_010057, glysoja_020954, glysoja_003187, glysoja_011042, glysoja_017573, glysoja_042274, glysoja_002842, glysoja_016932,
glysoja_041274, glysoja_001926, glysoja_028638, glysoja_024433, glysoja_008755, glysoja_021996, glysoja_012933, glysoja_019342, glysoja_005985, glysoja_036727, glysoja_029090, glysoja_008456, glysoja_020664, glysoja_046528, glysoja_018086, glysoja_042270, glysoja_041993, glysoja_037225, glysoja_004160, glysoja_007789, glysoja_036266, glysoja_015861, glysoja_009764, glysoja_021005, glysoja_000365,
glysoja_029426, glysoja_030803, glysoja_037120, glysoja_006352, glysoja_013204, glysoja_044353, glysoja_007743, glysoja_032668, glysoja_033077, glysoja_023070, glysoja_049805, glysoja_028234, glysoja_022495, glysoja_046087, glysoja_002258, glysoja_007556, glysoja_024995, glysoja_014882, glysoja_003733, glysoja_029323, glysoja_045827, glysoja_008927, glysoja_009116, glysoja_046014, glysoja_048125,
glysoja_046153, glysoja_022974, glysoja_026926, glysoja_040432, glysoja_023301, glysoja_002715, glysoja_009534, glysoja_035721, glysoja_048950, glysoja_000254, glysoja_045687, glysoja_011323, glysoja_003382, glysoja_016593, glysoja_029448, glysoja_030475, glysoja_001833, glysoja_044071, glysoja_031107, glysoja_027726, glysoja_026935, glysoja_022881, glysoja_036548, glysoja_043430, glysoja_042787,
glysoja_033354, glysoja_012713, glysoja_009613, glysoja_007649, glysoja_032252, glysoja_043171, glysoja_021527, glysoja_028480, glysoja_039842, glysoja_039815, glysoja_037075, glysoja_008202, glysoja_035757, glysoja_046675, glysoja_044950, glysoja_039426, glysoja_008073, glysoja_004794, glysoja_008282, glysoja_043608, glysoja_031177, glysoja_040558, glysoja_021242, glysoja_004056, glysoja_013829,
glysoja_046354, glysoja_007214, glysoja_024345, glysoja_022985, glysoja_010308, glysoja_043329, glysoja_045763, glysoja_020614, glysoja_007373, glysoja_016233, glysoja_016837, glysoja_047515, glysoja_024568, glysoja_012805, glysoja_007387, glysoja_014405, glysoja_029782, glysoja_011390, glysoja_019460, glysoja_047508, glysoja_027216, glysoja_001617, glysoja_027585, glysoja_024640, glysoja_025211,
glysoja_001877, glysoja_023428, glysoja_000684, glysoja_046951, glysoja_038508, glysoja_003017, glysoja_012013, glysoja_002585, glysoja_006698, glysoja_009912, glysoja_026055, glysoja_018169, glysoja_032353, glysoja_034726, glysoja_047443, glysoja_014974, glysoja_010483, glysoja_043673, glysoja_005876, glysoja_019525, glysoja_048407, glysoja_043252, glysoja_014453, glysoja_047755, glysoja_007719,
glysoja_038460, glysoja_024144, glysoja_003396, glysoja_023683, glysoja_004778, glysoja_003593, glysoja_039654, glysoja_013559, glysoja_043310, glysoja_038164, glysoja_018983, glysoja_020213, glysoja_033999, glysoja_029272, glysoja_046571, glysoja_026355, glysoja_003315, glysoja_025743, glysoja_015223, glysoja_049215, glysoja_049419, glysoja_037532, glysoja_033081, glysoja_040247, glysoja_013316,
glysoja_020932, glysoja_018468, glysoja_019155, glysoja_009252, glysoja_026092, glysoja_004862, glysoja_031815, glysoja_018177, glysoja_047564, glysoja_026556, glysoja_019552, glysoja_043116, glysoja_024234, glysoja_020250, glysoja_048371, glysoja_001621, glysoja_046989, glysoja_001105, glysoja_037177, glysoja_030849, glysoja_007482, glysoja_003368, glysoja_008709, glysoja_039509, glysoja_008247,
glysoja_020328, glysoja_021895, glysoja_027799, glysoja_028657, glysoja_011617, glysoja_007340, glysoja_020035, glysoja_000881, glysoja_040127, glysoja_036413, glysoja_019934, glysoja_004668, glysoja_026230, glysoja_036711, glysoja_036015, glysoja_023340, glysoja_017263, glysoja_012149, glysoja_031680, glysoja_045017, glysoja_042823, glysoja_018365, glysoja_046384, glysoja_029187, glysoja_022172,
glysoja_003442, glysoja_018493, glysoja_013030, glysoja_003732, glysoja_012191, glysoja_038527, glysoja_011405, glysoja_000286, glysoja_044660, glysoja_048252, glysoja_000599, glysoja_042205, glysoja_028522, glysoja_022579, glysoja_039913, glysoja_014992, glysoja_040968, glysoja_034733, glysoja_005062, glysoja_010030, glysoja_015593, glysoja_031473, glysoja_008633, glysoja_016581, glysoja_012252,
glysoja_050212, glysoja_022088, glysoja_039315, glysoja_015936, glysoja_038482, glysoja_036722, glysoja_006829, glysoja_011993, glysoja_012441, glysoja_046016, glysoja_039740, glysoja_010789, glysoja_008630, glysoja_000980, glysoja_050208, glysoja_035728, glysoja_036836, glysoja_013036, glysoja_018145, glysoja_010630, glysoja_020375, glysoja_019116, glysoja_047143, glysoja_036040, glysoja_023974,
glysoja_018937, glysoja_012771, glysoja_036747, glysoja_047659, glysoja_034444, glysoja_046455, glysoja_008409, glysoja_044488, glysoja_042158, glysoja_001389, glysoja_007732, glysoja_047455, glysoja_030265, glysoja_028631, glysoja_038776, glysoja_021343, glysoja_012707, glysoja_033483, glysoja_039083, glysoja_029977, glysoja_010358, glysoja_016978, glysoja_014626, glysoja_015681, glysoja_014075,
glysoja_012647, glysoja_009094, glysoja_045395, glysoja_005226, glysoja_036364, glysoja_031843, glysoja_042408, glysoja_024489, glysoja_041250, glysoja_036833, glysoja_008913, glysoja_041648, glysoja_007144, glysoja_040742, glysoja_028851, glysoja_012963, glysoja_048894, glysoja_024763, glysoja_010088, glysoja_025372, glysoja_035831, glysoja_039661, glysoja_003767, glysoja_020502, glysoja_039101,
glysoja_010406, glysoja_030177, glysoja_032083, glysoja_008141, glysoja_040144, glysoja_034701, glysoja_005529, glysoja_024845, glysoja_036712, glysoja_026490, glysoja_015131, glysoja_009995, glysoja_024493, glysoja_012179, glysoja_047577, glysoja_037446, glysoja_012627, glysoja_050004, glysoja_037185, glysoja_006555, glysoja_043937, glysoja_029437, glysoja_040913, glysoja_046827, glysoja_038857,
glysoja_042416, glysoja_027716, glysoja_017734, glysoja_012481, glysoja_000415, glysoja_017670, glysoja_034732, glysoja_045571, glysoja_034451, glysoja_010335, glysoja_049414, glysoja_012777, glysoja_039771, glysoja_026138, glysoja_031737, glysoja_002845, glysoja_001569, glysoja_014940, glysoja_031228, glysoja_012936, glysoja_017657, glysoja_001758, glysoja_037246, glysoja_020925, glysoja_023544,
glysoja_026117, glysoja_027710, glysoja_030190, glysoja_029622, glysoja_005995, glysoja_031278, glysoja_043806, glysoja_018294, glysoja_017988, glysoja_000850, glysoja_021835, glysoja_047272, glysoja_004454, glysoja_034329, glysoja_032084, glysoja_007098, glysoja_046206, glysoja_024876, glysoja_032122, glysoja_046867, glysoja_021818, glysoja_037588, glysoja_031807, glysoja_022157, glysoja_002069,
glysoja_030735, glysoja_025831, glysoja_006773, glysoja_043005, glysoja_000424, glysoja_032914, glysoja_007665, glysoja_028177, glysoja_002413, glysoja_014095, glysoja_010449, glysoja_024361, glysoja_013920, glysoja_006332, glysoja_021323, glysoja_004697, glysoja_001889, glysoja_006743, glysoja_024064, glysoja_018824, glysoja_024752, glysoja_033406, glysoja_030151, glysoja_021387, glysoja_025444,
glysoja_012472, glysoja_048492, glysoja_001167, glysoja_033317, glysoja_037275, glysoja_037076, glysoja_017262, glysoja_005173, glysoja_003611, glysoja_046764, glysoja_032395, glysoja_033897, glysoja_043075, glysoja_040491, glysoja_000046, glysoja_044144, glysoja_025516, glysoja_005464, glysoja_042184, glysoja_027995, glysoja_042899, glysoja_012121, glysoja_035506, glysoja_036438, glysoja_012584,
glysoja_011063, glysoja_041061, glysoja_049498, glysoja_029385, glysoja_042353, glysoja_020467, glysoja_042422, glysoja_033343, glysoja_023791, glysoja_035662, glysoja_009842, glysoja_030578, glysoja_023044, glysoja_033926, glysoja_023437, glysoja_025342, glysoja_002301, glysoja_046654, glysoja_001510, glysoja_019895, glysoja_041853, glysoja_007742, glysoja_013289, glysoja_013627, glysoja_041968,
glysoja_000712, glysoja_029084, glysoja_047710, glysoja_040722, glysoja_012406, glysoja_022651, glysoja_032404, glysoja_038005, glysoja_015836, glysoja_016153, glysoja_004830, glysoja_026855, glysoja_029562, glysoja_030610, glysoja_020931, glysoja_045009, glysoja_048953, glysoja_017685, glysoja_005819, glysoja_040948, glysoja_003248, glysoja_042033, glysoja_002520, glysoja_010718, glysoja_025448,
glysoja_031105, glysoja_046690, glysoja_044940, glysoja_022042, glysoja_025725, glysoja_043313, glysoja_025095, glysoja_013757, glysoja_004157, glysoja_042869, glysoja_025897, glysoja_006867, glysoja_034508, glysoja_046983, glysoja_011334, glysoja_004591, glysoja_015051, glysoja_019317, glysoja_021060, glysoja_025455, glysoja_031381, glysoja_020136, glysoja_046163, glysoja_013406, glysoja_036998,
glysoja_009050, glysoja_009663, glysoja_017223, glysoja_001436, glysoja_045030, glysoja_029672, glysoja_044266, glysoja_005913, glysoja_027430, glysoja_028584, glysoja_025907, glysoja_012896, glysoja_001441, glysoja_037011, glysoja_027255, glysoja_040871, glysoja_049159, glysoja_020986, glysoja_028214, glysoja_022128, glysoja_035845, glysoja_020192, glysoja_034683, glysoja_021027, glysoja_043020,
glysoja_016253, glysoja_008286, glysoja_024575, glysoja_008101, glysoja_031219, glysoja_035328, glysoja_048051, glysoja_008788, glysoja_042340, glysoja_000063, glysoja_037048, glysoja_047618, glysoja_042263, glysoja_049394, glysoja_046937, glysoja_021202, glysoja_019791, glysoja_042507, glysoja_020917, glysoja_007041, glysoja_046644, glysoja_002798, glysoja_000079, glysoja_013217, glysoja_011126,
glysoja_007051, glysoja_005544, glysoja_039833, glysoja_034278, glysoja_023684, glysoja_032688, glysoja_004432, glysoja_026323, glysoja_027531, glysoja_037137, glysoja_032944, glysoja_001763, glysoja_020976, glysoja_040636, glysoja_013071, glysoja_029432, glysoja_038144, glysoja_015723, glysoja_005637, glysoja_016608, glysoja_040025, glysoja_018782, glysoja_037921, glysoja_009796, glysoja_048426,
glysoja_011875, glysoja_032770, glysoja_045910, glysoja_002033, glysoja_009274, glysoja_047138, glysoja_024992, glysoja_022426, glysoja_040249, glysoja_048337, glysoja_045884, glysoja_040891, glysoja_018640, glysoja_032908, glysoja_004460, glysoja_028247, glysoja_039662, glysoja_009739, glysoja_006544, glysoja_021869, glysoja_002115, glysoja_007441, glysoja_043045, glysoja_016413, glysoja_017978,
glysoja_032418, glysoja_001439, glysoja_027975, glysoja_034928, glysoja_044546, glysoja_023600, glysoja_008359, glysoja_002515, glysoja_037158, glysoja_021349, glysoja_017050, glysoja_024250, glysoja_040554, glysoja_000487, glysoja_038747, glysoja_017446, glysoja_045038, glysoja_005303, glysoja_017213, glysoja_022956, glysoja_025619, glysoja_005194, glysoja_027234, glysoja_025179, glysoja_048464,
glysoja_046301, glysoja_017930, glysoja_036600, glysoja_004507, glysoja_008458, glysoja_024604, glysoja_022470, glysoja_042601, glysoja_037452, glysoja_007870, glysoja_002227, glysoja_016018, glysoja_023025, glysoja_039102, glysoja_031534, glysoja_029760, glysoja_036052, glysoja_042013, glysoja_020381, glysoja_041172, glysoja_000989, glysoja_040580, glysoja_001375, glysoja_038892, glysoja_035364,
glysoja_035334, glysoja_005688, glysoja_040070, glysoja_002988, glysoja_001451, glysoja_011281, glysoja_006656, glysoja_032065, glysoja_038538, glysoja_008733, glysoja_032279, glysoja_028101, glysoja_021294, glysoja_008399, glysoja_034585, glysoja_046107, glysoja_049844, glysoja_024686, glysoja_000547, glysoja_037445, glysoja_007982, glysoja_026634, glysoja_030478, glysoja_000755, glysoja_019929,
glysoja_010905, glysoja_015632, glysoja_017083, glysoja_036018, glysoja_038552, glysoja_004926, glysoja_036477, glysoja_050084, glysoja_010493, glysoja_019125, glysoja_015042, glysoja_030941, glysoja_043868, glysoja_010274, glysoja_020264, glysoja_012736, glysoja_016903, glysoja_017967, glysoja_013675, glysoja_048928, glysoja_003149, glysoja_046323, glysoja_034836, glysoja_049415, glysoja_013107,
glysoja_012494, glysoja_023429, glysoja_013209, glysoja_009106, glysoja_005937, glysoja_025067, glysoja_030934, glysoja_020641, glysoja_017827, glysoja_037645, glysoja_005943, glysoja_034824, glysoja_007508, glysoja_050343, glysoja_028051, glysoja_048866, glysoja_019641, glysoja_027837, glysoja_003080, glysoja_049314, glysoja_047719, glysoja_040429, glysoja_020856, glysoja_022455, glysoja_029212,
glysoja_006188, glysoja_003151, glysoja_030465, glysoja_015279, glysoja_013986, glysoja_040270, glysoja_037224, glysoja_022246, glysoja_016626, glysoja_005863, glysoja_027666, glysoja_016528, glysoja_022972, glysoja_014906, glysoja_047295, glysoja_030172, glysoja_048820, glysoja_002692, glysoja_035393, glysoja_033841, glysoja_022919, glysoja_030896, glysoja_047185, glysoja_048617, glysoja_012846,
glysoja_026344, glysoja_024324, glysoja_008397, glysoja_042705, glysoja_007737, glysoja_037135, glysoja_009843, glysoja_027131, glysoja_037164, glysoja_035669, glysoja_008213, glysoja_014762, glysoja_045620, glysoja_017599, glysoja_016240, glysoja_016610, glysoja_001387, glysoja_029822, glysoja_002652, glysoja_004859, glysoja_035339, glysoja_034146, glysoja_047063, glysoja_029238, glysoja_009068,
glysoja_042970, glysoja_039004, glysoja_048519, glysoja_047024, glysoja_008608, glysoja_003810, glysoja_042672, glysoja_038139, glysoja_004745, glysoja_046588, glysoja_044687, glysoja_007909, glysoja_006057, glysoja_028012, glysoja_028224, glysoja_048560, glysoja_023578, glysoja_040957, glysoja_013384, glysoja_034954, glysoja_020630, glysoja_021165, glysoja_013257, glysoja_028824, glysoja_021520,
glysoja_029193, glysoja_039759, glysoja_044962, glysoja_014774, glysoja_002829, glysoja_029114, glysoja_001161, glysoja_015120, glysoja_004756, glysoja_027016, glysoja_007609, glysoja_002702, glysoja_042492, glysoja_046918, glysoja_018234, glysoja_009504, glysoja_019549, glysoja_020699, glysoja_016968, glysoja_015183, glysoja_033424, glysoja_039449, glysoja_039531, glysoja_007932, glysoja_041633,
glysoja_019257, glysoja_000455, glysoja_039930, glysoja_025698, glysoja_022268, glysoja_010699, glysoja_028215, glysoja_005180, glysoja_030238, glysoja_043780, glysoja_030444, glysoja_005504, glysoja_026422, glysoja_030160, glysoja_047839, glysoja_001461, glysoja_018982, glysoja_001107, glysoja_037557, glysoja_016802, glysoja_049754, glysoja_002085, glysoja_037046, glysoja_048461, glysoja_036321,
glysoja_018976, glysoja_033923, glysoja_038786, glysoja_035573, glysoja_042502, glysoja_035320, glysoja_020915, glysoja_018016, glysoja_014056, glysoja_019664, glysoja_045004, glysoja_026127, glysoja_008557, glysoja_013176, glysoja_024650, glysoja_043295, glysoja_002609, glysoja_004738, glysoja_038138, glysoja_034688, glysoja_001860, glysoja_038616, glysoja_011833, glysoja_030793, glysoja_020624,
glysoja_007395, glysoja_006376, glysoja_017043, glysoja_007235, glysoja_033539, glysoja_015563, glysoja_044511, glysoja_045381, glysoja_016044, glysoja_002891, glysoja_039538, glysoja_048202, glysoja_039454, glysoja_038667, glysoja_013586, glysoja_028070, glysoja_048496, glysoja_042627, glysoja_021701, glysoja_028557, glysoja_019355, glysoja_009486, glysoja_046602, glysoja_032501, glysoja_044878,
glysoja_025051, glysoja_031522, glysoja_046108, glysoja_018268, glysoja_031496, glysoja_032145, glysoja_013803, glysoja_002067, glysoja_040262, glysoja_041046, glysoja_030323, glysoja_002054, glysoja_003176, glysoja_004995, glysoja_022777, glysoja_028608, glysoja_012174, glysoja_024858, glysoja_040796, glysoja_021442, glysoja_022308, glysoja_039349, glysoja_010716, glysoja_015818, glysoja_044645,
glysoja_037405, glysoja_009487, glysoja_023645, glysoja_015032, glysoja_042685, glysoja_046736, glysoja_046725, glysoja_000417, glysoja_006879, glysoja_037491, glysoja_004719, glysoja_036390, glysoja_038411, glysoja_007867, glysoja_031199, glysoja_018862, glysoja_021642, glysoja_015156, glysoja_043775, glysoja_032416, glysoja_009547, glysoja_001246, glysoja_045391, glysoja_049190, glysoja_045815,
glysoja_020866, glysoja_014443, glysoja_038275, glysoja_039742, glysoja_026916, glysoja_036198, glysoja_027266, glysoja_003066, glysoja_015164, glysoja_016705, glysoja_033692, glysoja_041576, glysoja_038750, glysoja_002956, glysoja_026097, glysoja_026667, glysoja_011061, glysoja_005330, glysoja_027223, glysoja_021508, glysoja_021734, glysoja_034397, glysoja_030963, glysoja_015586, glysoja_002170,
glysoja_036834, glysoja_039285, glysoja_029317, glysoja_034775, glysoja_002695, glysoja_038542, glysoja_047924, glysoja_036006, glysoja_004405, glysoja_046186, glysoja_037414, glysoja_035939, glysoja_001681, glysoja_023272, glysoja_032100, glysoja_016061, glysoja_044056, glysoja_009245, glysoja_020990, glysoja_018806, glysoja_023382, glysoja_000038, glysoja_013716, glysoja_012412, glysoja_035109,
glysoja_038882, glysoja_005735, glysoja_008627, glysoja_008183, glysoja_004847, glysoja_048004, glysoja_043646, glysoja_040877, glysoja_008577, glysoja_040843, glysoja_034357, glysoja_028252, glysoja_017744, glysoja_043938, glysoja_049226, glysoja_001435, glysoja_020549, glysoja_032452, glysoja_043577, glysoja_039931, glysoja_021793, glysoja_010104, glysoja_009365, glysoja_013847, glysoja_005186,
glysoja_026895, glysoja_041869, glysoja_002647, glysoja_024078, glysoja_004818, glysoja_003535, glysoja_044999, glysoja_040400, glysoja_004394, glysoja_009884, glysoja_047100, glysoja_042407, glysoja_009871, glysoja_026402, glysoja_019654, glysoja_015142, glysoja_004489, glysoja_010036, glysoja_025365, glysoja_018935, glysoja_009317, glysoja_034925, glysoja_030818, glysoja_001549, glysoja_008226,
glysoja_000492, glysoja_045114, glysoja_001343, glysoja_019909, glysoja_002996, glysoja_021492, glysoja_036060, glysoja_019636, glysoja_007530, glysoja_005332, glysoja_015455, glysoja_045478, glysoja_032126, glysoja_045213, glysoja_033960, glysoja_017757, glysoja_046729, glysoja_043442, glysoja_034051, glysoja_011706, glysoja_047086, glysoja_010948, glysoja_011230, glysoja_044413, glysoja_014620
